Organism: Aurantiacibacter spongiae. Proteins placed by automatic annotation (unreviewed entries).

Member: 3-hydroxyisobutyrate dehydrogenase (EC 1.1.1.31). Genes: mmsB (EG799_09300, A0A3N5DJB4)
  3-hydroxy-2-methylpropanoate + NAD(+) = 2-methyl-3-oxopropanoate + NADH + H(+) [RHEA:17681]

Pathway: L-valine degradation (amino-acid degradation) in Aurantiacibacter spongiae.
